Sphingolipid metabolism - Paramisgurnus dabryanus (large-scale loach)
KEGG pathway pdab00600
Organism: Paramisgurnus dabryanus (large-scale loach) (Eukaryotes > Animals > Fishes > Cypriniformes)
Projected from a reference pathway through KEGG orthologs, so not all of it need apply to this organism.
Class: Metabolism > Lipid metabolism

Sphingosine biosynthesis (module M00099, complete in this genome)
Step 1: Palmitoyl-CoA => 3-Dehydrosphinganine. Palmitoyl-CoA + L-Serine <=> 3-Dehydrosphinganine + CoA + CO2 (R01281, EC 2.3.1.50). Catalysed by serine palmitoyltransferase: sptlc1 (135718292), sptlc2a (135727119), sptlc2b (135749991), sptlc3 (135786823).
Step 2: 3-Dehydrosphinganine => Sphinganine. Sphinganine + NADP+ <=> 3-Dehydrosphinganine + NADPH + H+ (R02978, EC 1.1.1.102). Catalysed by 3-dehydrosphinganine reductase: kdsr (135749681).
Step 3: Sphinganine => Dihydroceramide. Acyl-CoA + Sphinganine <=> CoA + Dihydroceramide (R06517, EC 2.3.1.291, 2.3.1.297, 2.3.1.298, 2.3.1.299). Catalysed by sphingoid base N-stearoyltransferase: cers1 (135722637); sphingoid base N-palmitoyltransferase: cers5 (135721242), cers6 (135733571); very-long-chain ceramide synthase: cers4a (135723080), 135728266, cers4b (135744317), cers2a (135776838); very-long-chain ceramide synthase / ultra-long-chain ceramide synthase: cers3b (135773804), cers3a (135783534).
Step 4: Dihydroceramide => N-Acylsphingosine. Dihydroceramide + 2 Ferrocytochrome b5 + Oxygen + 2 H+ <=> N-Acylsphingosine + 2 Ferricytochrome b5 + 2 H2O (R06519, EC 1.14.19.17). Catalysed by sphingolipid 4-desaturase/C4-monooxygenase: degs1 (135731872), degs2 (135778003).
Step 5: N-Acylsphingosine => Sphingosine. N-Acylsphingosine + H2O <=> Fatty acid + Sphingosine (R01494, EC 3.5.1.23). Catalysed by alkaline ceramidase: acer1 (135729264), acer2 (135778553); acid ceramidase: asah1b (135735873), asah1a (135754816); neutral ceramidase: asah2 (135720561).

Lactosylceramide biosynthesis (module M00066, complete in this genome)
Step 1: N-Acylsphingosine => Glucosylceramide. UDP-glucose + N-Acylsphingosine <=> UDP + Glucosylceramide (R01497, EC 2.4.1.80). Catalysed by ceramide glucosyltransferase: ugcg (135779589).
Step 2: Glucosylceramide => Lactosylceramide. Glucosylceramide + UDP-alpha-D-galactose <=> Lactosylceramide + UDP (R03354, EC 2.4.1.274). Catalysed by beta-1,4-galactosyltransferase 6: b4galt6 (135739030).

Sphingosine degradation (module M00100, complete in this genome)
Step 1: Sphingosine => Sphingosine 1-phosphate. Sphingosine + ATP <=> Sphingosine 1-phosphate + ADP (R01926, EC 2.7.1.91). Catalysed by sphingosine kinase: sphk2 (135727490), sphk1 (135768897).
Step 2: Sphingosine 1-phosphate => Ethanolamine phosphate. Sphingosine 1-phosphate <=> Ethanolamine phosphate + Hexadecenal (R06516, EC 4.1.2.27). Catalysed by sphinganine-1-phosphate aldolase: sgpl1 (135787020).

Sulfoglycolipids biosynthesis, ceramide/1-alkyl-2-acylglycerol => sulfatide/seminolipid (module M00067, complete in this genome)
Step 1: N-Acylsphingosine => Galactosylceramide. UDP-alpha-D-galactose + N-Acylsphingosine <=> UDP + Galactosylceramide (R01500, EC 2.4.1.47). Catalysed by ceramide galactosyltransferase: ugt8 (135761001).
Step 2: Galactosylceramide => Sulfatide. 3'-Phosphoadenylyl sulfate + Galactosylceramide <=> Adenosine 3',5'-bisphosphate + Sulfatide (R04017, EC 2.8.2.11). Catalysed by galactosylceramide sulfotransferase: gal3st1a (135732667), gal3st1b (135739659).
Step 3: New starting compound: 1-Alkyl-2-acylglycerol => Galactosyl-1-alkyl-2-acylglycerol. 1-Alkyl-2-acylglycerol + UDP-alpha-D-galactose <=> Galactosyl-1-alkyl-2-acylglycerol + UDP (R10804, EC 2.4.1.47). Catalysed by ceramide galactosyltransferase: ugt8.
Step 4: Galactosyl-1-alkyl-2-acylglycerol => Seminolipid. 3'-Phosphoadenylyl sulfate + Galactosyl-1-alkyl-2-acylglycerol <=> Adenosine 3',5'-bisphosphate + Seminolipid (R10805, EC 2.8.2.11). Catalysed by galactosylceramide sulfotransferase: gal3st1a, gal3st1b.

Further reactions
Dihydroceramide => Sphinganine. Dihydroceramide + H2O <=> Fatty acid + Sphinganine (R06518, EC 3.5.1.23). Catalysed by dihydroceramidase: acer3 (135743259); acid ceramidase: asah1b, asah1a; neutral ceramidase: asah2.
Sphinganine => Sphinganine 1-phosphate. ATP + Sphinganine <=> ADP + Sphinganine 1-phosphate (R02976, EC 2.7.1.91). Catalysed by sphingosine kinase: sphk2, sphk1.
Sphinganine 1-phosphate => Ethanolamine phosphate. Sphinganine 1-phosphate <=> Ethanolamine phosphate + Hexadecanal (R02464, EC 4.1.2.27). Catalysed by sphinganine-1-phosphate aldolase: sgpl1.
Sphinganine 1-phosphate => Sphinganine. Sphinganine 1-phosphate + H2O <=> Sphinganine + Orthophosphate (R06520, EC 3.1.3.4). Catalysed by phospholipid phosphatase: ppap2d (135718122), plpp2b (135729235), plpp3 (135739058), 135744067, plpp2a (135744329), 135744998, plpp1b (135752064), plpp1a (135779613); sphingosine-1-phosphate phosphatase 1: sgpp1a (135738977), sgpp1b (135786749); sphingosine-1-phosphate phosphotase 2: sgpp2 (135771825).
Phytoceramide => Phytosphingosine. Phytoceramide + H2O <=> Fatty acid + Phytosphingosine (R06528, EC 3.5.1.23). Catalysed by acid ceramidase: asah1b, asah1a; neutral ceramidase: asah2.
N-Acylsphingosine => Ceramide 1-phosphate. ATP + N-Acylsphingosine <=> ADP + Ceramide 1-phosphate (R01495, EC 2.7.1.138). Catalysed by ceramide kinase: cerk (135745032), 135775466.
Ceramide 1-phosphate => N-Acylsphingosine. Ceramide 1-phosphate + H2O <=> N-Acylsphingosine + Orthophosphate (R06522, EC 3.1.3.4). Catalysed by phospholipid phosphatase: ppap2d, plpp2b, plpp3, 135744067, plpp2a, 135744998, plpp1b, plpp1a; sphingosine-1-phosphate phosphatase 1: sgpp1a, sgpp1b; sphingosine-1-phosphate phosphotase 2: sgpp2.
Galactosylceramide => N-Acylsphingosine. Galactosylceramide + H2O <=> D-Galactose + N-Acylsphingosine (R03617, EC 3.2.1.46). Catalysed by galactosylceramidase: galcb (135727127), galca (135750027).
Sphingomyelin => N-Acylsphingosine. Sphingomyelin + H2O <=> N-Acylsphingosine + Choline phosphate (R02541, EC 3.1.4.12). Catalysed by sphingomyelin phosphodiesterase: smpd1 (135779793); sphingomyelin phosphodiesterase 2: smpd2b (135769953), smpd2a (135775847); sphingomyelin phosphodiesterase 3: smpd5 (135752153), smpd3 (135781245); sphingomyelin phosphodiesterase 4: smpd4 (135721766); ectonucleotide pyrophosphatase/phosphodiesterase family member 7: 135738867.
N-Acylsphingosine <=> Sphingomyelin. N-Acylsphingosine + Phosphatidylcholine <=> Sphingomyelin + 1,2-Diacyl-sn-glycerol (R08969, EC 2.7.8.27). Catalysed by sphingomyelin synthase / ceramide phosphoethanolamine synthase / phosphatidylethanolamine phospholipase C: sgms1b (135720560), sgms1a (135727234), sgms2a (135786142).
N-Acylsphingosine => Ceramide phosphoethanolamine. Phosphatidylethanolamine + N-Acylsphingosine <=> Ceramide phosphoethanolamine + 1,2-Diacyl-sn-glycerol (R13541, EC 2.7.8.48). Catalysed by sphingomyelin synthase / ceramide phosphoethanolamine synthase / phosphatidylethanolamine phospholipase C: sgms1b, sgms1a, sgms2a; ceramide phosphoethanolamine synthase / phosphatidylethanolamine phospholipase C: 135765398, samd8a (135787430).
Digalactosylceramide => Galactosylceramide. Digalactosylceramide + H2O <=> Galactosylceramide + D-Galactose (R04019, EC 3.2.1.22). Catalysed by alpha-galactosidase: gla (135758345).
Sulfatide => Galactosylceramide. Sulfatide + H2O <=> Galactosylceramide + Sulfate (R04856, EC 3.1.6.8). Catalysed by arylsulfatase A: arsa (135773785).
Digalactosylceramide => Digalactosylceramide sulfate. 3'-Phosphoadenylyl sulfate + Digalactosylceramide <=> Adenosine 3',5'-bisphosphate + Digalactosylceramide sulfate (R05105, EC 2.8.2.11). Catalysed by galactosylceramide sulfotransferase: gal3st1a, gal3st1b.
Sphingosine => N-Acylsphingosine. Acyl-CoA + Sphingosine <=> CoA + N-Acylsphingosine (R01496, EC 2.3.1.291, 2.3.1.297, 2.3.1.298, 2.3.1.299). Catalysed by sphingoid base N-stearoyltransferase: cers1; sphingoid base N-palmitoyltransferase: cers5, cers6; very-long-chain ceramide synthase: cers4a, 135728266, cers4b, cers2a; very-long-chain ceramide synthase / ultra-long-chain ceramide synthase: cers3b, cers3a.
Sphingosine => Psychosine. UDP-alpha-D-galactose + Sphingosine <=> UDP + Psychosine (R01928, EC 2.4.1.47). Catalysed by ceramide galactosyltransferase: ugt8.
Psychosine => Sphingosine. Psychosine + H2O <=> D-Galactose + Sphingosine (R13179, EC 3.2.1.46). Catalysed by galactosylceramidase: galcb, galca.
Glucosylceramide => N-Acylsphingosine. Glucosylceramide + H2O <=> D-Glucose + N-Acylsphingosine (R01498, EC 3.2.1.45). Catalysed by glucosylceramidase: gba1 (135743503); non-lysosomal glucosylceramidase: gba2 (135730802).
Lactosylceramide => Glucosylceramide. Lactosylceramide + H2O <=> Glucosylceramide + D-Galactose (R03355, EC 3.2.1.23). Catalysed by beta-galactosidase: glb1 (135785719).
Lactosylceramide => Lactosylceramide sulfate. 3'-Phosphoadenylyl sulfate + Lactosylceramide <=> Adenosine 3',5'-bisphosphate + Lactosylceramide sulfate (R12960, EC 2.8.2.11). Catalysed by galactosylceramide sulfotransferase: gal3st1a, gal3st1b.
Lactosylceramide sulfate => Lactosylceramide. Lactosylceramide sulfate + H2O <=> Lactosylceramide + Sulfate (R12961, EC 3.1.6.8). Catalysed by arylsulfatase A: arsa.
Lactosylceramide sulfate => Gangliotriaosylceramide-II3 sulfate. UDP-N-acetyl-D-galactosamine + Lactosylceramide sulfate <=> UDP + Gangliotriaosylceramide-II3 sulfate (R12962, EC 2.4.1.92). Catalysed by (N-Acetylneuraminyl)-galactosylglucosylceramide N-acetylgalactosaminyltransferase: b4galnt1b (135757933), b4galnt1a (135775431).
Gangliotriaosylceramide-II3 sulfate => Lactosylceramide sulfate. Gangliotriaosylceramide-II3 sulfate + H2O <=> Lactosylceramide sulfate + N-Acetyl-D-galactosamine (R12963, EC 3.2.1.52). Catalysed by hexosaminidase: hexb (135748575), hexa (135781590).
Sphingosine 1-phosphate => Sphingosine. Sphingosine 1-phosphate + H2O <=> Sphingosine + Orthophosphate (R06521, EC 3.1.3.4). Catalysed by phospholipid phosphatase: ppap2d, plpp2b, plpp3, 135744067, plpp2a, 135744998, plpp1b, plpp1a; sphingosine-1-phosphate phosphatase 1: sgpp1a, sgpp1b; sphingosine-1-phosphate phosphotase 2: sgpp2.
GM4 => Galactosylceramide. Galactosylceramide + N-Acetylneuraminate <=> GM4 + H2O (R04018, EC 3.2.1.18). Catalysed by sialidase-2/3/4: neu4 (135752824), 135776269, neu3.1 (135776270).
Globoside => alpha-D-Galactosyl-(1->4)-beta-D-galactosyl-(1->4)-beta-D-glucosyl-(1<->1)-ceramide. alpha-D-Galactosyl-(1->4)-beta-D-galactosyl-(1->4)-beta-D-glucosyl-(1<->1)-ceramide + N-Acetyl-D-galactosamine <=> Globoside + H2O (R04184, EC 3.2.1.52). Catalysed by hexosaminidase: hexb, hexa.
alpha-D-Galactosyl-(1->4)-beta-D-galactosyl-(1->4)-beta-D-glucosyl-(1<->1)-ceramide => Lactosylceramide. alpha-D-Galactosyl-(1->4)-beta-D-galactosyl-(1->4)-beta-D-glucosyl-(1<->1)-ceramide + H2O <=> D-Galactose + Lactosylceramide (R03618, EC 3.2.1.22). Catalysed by alpha-galactosidase: gla.
D-Galactosyl-N-acetyl-D-galactosaminyl-(N-acetylneuraminyl)-D-galactosyl-D-glucosylceramide => N-Acetyl-D-galactosaminyl-(N-acetylneuraminyl)-D-galactosyl-D-glucosylceramide. D-Galactosyl-N-acetyl-D-galactosaminyl-(N-acetylneuraminyl)-D-galactosyl-D-glucosylceramide + H2O <=> N-Acetyl-D-galactosaminyl-(N-acetylneuraminyl)-D-galactosyl-D-glucosylceramide + D-Galactose (R04633, EC 3.2.1.23). Catalysed by beta-galactosidase: glb1.
N-Acetyl-D-galactosaminyl-(N-acetylneuraminyl)-D-galactosyl-D-glucosylceramide => GM3. N-Acetyl-D-galactosaminyl-(N-acetylneuraminyl)-D-galactosyl-D-glucosylceramide + H2O <=> GM3 + N-Acetyl-D-galactosamine (R04586, EC 3.2.1.52). Catalysed by hexosaminidase: hexb, hexa.
GM3 => Lactosylceramide. Lactosylceramide + N-Acetylneuraminate <=> GM3 + H2O (R03491, EC 3.2.1.18). Catalysed by sialidase-2/3/4: neu4, 135776269, neu3.1.
GA1 => GA2. GA1 + H2O <=> GA2 + D-Galactose (R05112, EC 3.2.1.23). Catalysed by beta-galactosidase: glb1.
GA2 => Lactosylceramide. GA2 + H2O <=> Lactosylceramide + N-Acetyl-D-galactosamine (R03492, EC 3.2.1.52). Catalysed by hexosaminidase: hexb, hexa.
D-Glucosylsphingosine => Sphingosine. D-Glucosylsphingosine + H2O <=> D-Glucose + Sphingosine (R13178, EC 3.2.1.45). Catalysed by glucosylceramidase: gba1; non-lysosomal glucosylceramidase: gba2.

Other genes on the map
psap (135732760): (RefSeq) prosaposin [K12382]
135733762: ganglioside GM2 activator-like [K12383]
gm2a (135753652): (RefSeq) ganglioside GM2 activator [K12383]

Modules complete in this genome
Lactosylceramide biosynthesis (M00066)
Sphingosine biosynthesis (M00099)
Sphingosine degradation (M00100)
Sulfoglycolipids biosynthesis, ceramide/1-alkyl-2-acylglycerol => sulfatide/seminolipid (M00067)
Ceramide biosynthesis (M00094)
